Fatty acid biosynthesis in Hyalomma excavatum

Class: Lipid metabolism. Proteins placed by automatic annotation (unreviewed entries).

Member: very-long-chain (3R)-3-hydroxyacyl-CoA dehydratase (EC 4.2.1.134). Genes: A0A131XBJ9
  a very-long-chain (3R)-3-hydroxyacyl-CoA = a very-long-chain (2E)-enoyl-CoA + H2O [RHEA:45812]
Other members. Genes: A0A131XJB8
